Organism: Syntrophotalea acetylenica. Proteins placed by automatic annotation (unreviewed entries).

Sub-pathway: glycine from L-serine
Step 1 of 1: glycine hydroxymethyltransferase (EC 2.1.2.1). Genes: glyA (A7E75_11915, A0A1L3GIB5)
  (6R)-5,10-methylene-5,6,7,8-tetrahydrofolate + glycine + H2O = (6S)-5,6,7,8-tetrahydrofolate + L-serine [RHEA:15481]

Pathway: glycine biosynthesis (amino-acid biosynthesis) in Syntrophotalea acetylenica.
